Secondary metabolism > terpenoids > methylerythritol phosphate (MEP) pathway
Magnolia biondii, MapMan bin assignment (PLAZA 5.0)

Identifier: 9.1.2
Parent bin: Secondary metabolism > terpenoids
Child terms with annotated genes: Secondary metabolism > terpenoids > methylerythritol phosphate (MEP) pathway > 1-deoxy-d-xylulose 5-phosphate import (3); Secondary metabolism > terpenoids > methylerythritol phosphate (MEP) pathway > 1-deoxy-D-xylulose 5-phosphate synthase (DXS) (8); Secondary metabolism > terpenoids > methylerythritol phosphate (MEP) pathway > 1-deoxy-D-xylulose 5-phosphate reductase (DXR) (3); Secondary metabolism > terpenoids > methylerythritol phosphate (MEP) pathway > 4-diphosphocytidyl-2-C-methyl-D-erythritol synthase (1); Secondary metabolism > terpenoids > methylerythritol phosphate (MEP) pathway > 4-hydroxy-3-methylbut-2-enyl diphosphate synthase (1); Secondary metabolism > terpenoids > methylerythritol phosphate (MEP) pathway > 4-hydroxy-3-methylbut-2-enyl diphosphate reductase (1)

Secondary metabolism > terpenoids > methylerythritol phosphate (MEP) pathway > 1-deoxy-d-xylulose 5-phosphate import (3):
MBI04_g30780_MAGBIO, MBI16_g05037_MAGBIO, MBI16_g26737_MAGBIO

Secondary metabolism > terpenoids > methylerythritol phosphate (MEP) pathway > 1-deoxy-D-xylulose 5-phosphate synthase (DXS) (8):
MBI19_g27955_MAGBIO, MBI01_g34144_MAGBIO, MBI16_g06015_MAGBIO, MBI16_g00678_MAGBIO, MBI16_g00679_MAGBIO, MBI16_g00680_MAGBIO, MBI14_g37767_MAGBIO, MBI16_g06016_MAGBIO

Secondary metabolism > terpenoids > methylerythritol phosphate (MEP) pathway > 1-deoxy-D-xylulose 5-phosphate reductase (DXR) (3):
- MBI10_g14554_MAGBIO
- MBI10_g41914_MAGBIO
- MBI16_g32207_MAGBIO

Secondary metabolism > terpenoids > methylerythritol phosphate (MEP) pathway > 4-diphosphocytidyl-2-C-methyl-D-erythritol synthase (1):
- MBI06_g17067_MAGBIO

Secondary metabolism > terpenoids > methylerythritol phosphate (MEP) pathway > 4-hydroxy-3-methylbut-2-enyl diphosphate synthase (1):
MBI07_g19314_MAGBIO

Secondary metabolism > terpenoids > methylerythritol phosphate (MEP) pathway > 4-hydroxy-3-methylbut-2-enyl diphosphate reductase (1):
MBI16_g10983_MAGBIO
